Heme synthesis in Lactobacillus casei ERR2221237
Subsystem of AGORA2 Lactobacillus casei ERR2221237, a genome-scale metabolic model of Lactobacillus casei ERR2221237, version 2.01. It holds 6 reactions and 1 gene.
Reactions are grouped by the subsystem they have in other AGORA2 strains.

1. Ferrochelatase, Cytosol (FCLTc)
   Fe2+ + Protoporphyrin -> 2 H+ + Protoheme  (cytoplasm)
   Genes: ERR2221237.contigs.RAST.CDS.2664
   MetaNetX MNXR70157

2. glutamate-1-semialdehyde aminotransferase (G1SAT), EC 5.4.3.8
   L-Glutamate 1-semialdehyde <-> 5-Amino-4-oxopentanoate  (cytoplasm)
   MetaNetX MNXR2422

3. Porphobilinogen Synthase (PPBNGS), EC 4.2.1.24
   2 5-Amino-4-oxopentanoate -> 2 H2O + H+ + Porphobilinogen  (cytoplasm)
   Rhea 24067; KEGG R00036; MetaNetX MNXR103095

4. Hydroxymethylbilane Synthase (HMBS), EC 2.5.1.61, 4.3.1.8
   H2O + 4 Porphobilinogen -> Hydroxymethylbilane + 4 Ammonium  (cytoplasm)
   Rhea 13188; KEGG R00084; MetaNetX MNXR100658

5. Uroporphyrinogen-Iii Synthase (UPP3S), EC 4.2.1.75
   Hydroxymethylbilane -> H2O + Uroporphyrinogen III  (cytoplasm)
   KEGG R03165; MetaNetX MNXR105139

6. Uroporphyrinogen Decarboxylase (Uroporphyrinogen Iii) (UPPDC1), EC 4.1.1.37
   4 H+ + Uroporphyrinogen III -> 4 CO2 + Coproporphyrinogen III  (cytoplasm)
   KEGG R03197; MetaNetX MNXR105140